XMP biosynthesis via de novo pathway in Klebsiella pneumoniae subsp. ozaenae

Class: Purine metabolism. Proteins placed by automatic annotation (unreviewed entries).

Sub-pathway: XMP from IMP
Step 1 of 1: IMP dehydrogenase (EC 1.1.1.205). Genes: guaB (NCTC5050_01198, A0A378A920)
  IMP + NAD(+) + H2O = XMP + NADH + H(+) [RHEA:11708]
